Quinolate metabolism in Smithornis capensis

Class: Secondary metabolite metabolism. Proteins placed by automatic annotation (unreviewed entries).

Member: aminocarboxymuconate-semialdehyde decarboxylase (EC 4.1.1.45). Genes: Acmsd (SMICAP_R00430, A0A7K8Q9I9)
  (2Z,4Z)-2-amino-3-carboxymuconate 6-semialdehyde + H(+) = 2-aminomuconate 6-semialdehyde + CO2 [RHEA:16557]
